pectin degradation II in Candidatus Gallimonas gallistercoris
Subsystem of SRR22360824_bin.21 (ParkinsonLab/Chicken_microbiome), a genome-scale metabolic model of Candidatus Gallimonas gallistercoris. It holds 4 reactions and 4 genes.

reaction | equation | compartment | EC | gene rule | PMID
rxn01080_c0: D-glucuronate aldose-ketose-isomerase | Glucuronate <=> D-Fructuronate | cytosol | 5.3.1.12 | k141_211407_1231_2 | -
rxn15213_c0: D-glucuronate aldose-ketose-isomerase | beta-D-Glucuronic acid <=> D-Fructuronate | cytosol | 5.3.1.12 | k141_22746_41936_42913 | -
rxn01457_c0: D-Galacturonate aldose-ketose-isomerase | D-Galacturonate <=> D-Tagaturonate | cytosol | 5.3.1.12 | k141_71903_684_1778 | -
rxn15293_c0: D-Galacturonate aldose-ketose-isomerase | galacturonate <=> D-Tagaturonate | cytosol | 5.3.1.12 | k141_44857_4573_6228 | -

Genes: k141_211407_1231_2, k141_71903_684_1778, k141_22746_41936_42913, k141_44857_4573_6228